N(7)-methylguanine-tRNA biosynthesis in Janthinobacterium psychrotolerans

Class: tRNA modification. Proteins placed by automatic annotation (unreviewed entries).

Member: tRNA (guanine(46)-N(7))-methyltransferase (EC 2.1.1.33). Genes: trmB (ASR47_10418, A0A1A7C6X6)
  guanosine(46) in tRNA + S-adenosyl-L-methionine = N(7)-methylguanosine(46) in tRNA + S-adenosyl-L-homocysteine [RHEA:42708]
